Translation factors in Dysgonomonas HDW5A

Genome GCF_011299555.1 (Bacteroidota); 13 of 21 orthologous groups present.

- SUI1, Translation initiation factor 1 (eIF-1/SUI1) (COG0023): G7050_RS07645 (WP_166113525.1, 115 aa)
- TufA, Translation elongation factor EF-Tu, a GTPase (COG0050): G7050_RS05005 (WP_166112065.1, 395 aa)
- Pth, Peptidyl-tRNA hydrolase (COG0193; EC 3.1.1.29): G7050_RS16530 (WP_166117369.1, 187 aa)
- PrfA, Protein chain release factor RF1 (COG0216): G7050_RS16460 (WP_166117356.1, 361 aa)
- Efp, Translation elongation factor P (EF-P)/translation initiation factor 5A (eIF-5A) (COG0231): G7050_RS16420 (WP_166117348.1, 187 aa)
- Tsf, Translation elongation factor EF-Ts (COG0264): G7050_RS03640 (WP_166111332.1, 274 aa)
- InfC, Translation initiation factor IF-3 (COG0290): G7050_RS07925 (WP_166117672.1, 216 aa)
- InfA, Translation initiation factor IF-1 (COG0361): G7050_RS09465 (WP_166114453.1, 72 aa)
- FusA, Translation elongation factor EF-G, a GTPase (COG0480): G7050_RS00965 (WP_166109882.1, 719 aa), G7050_RS09345 (WP_166114390.1, 708 aa)
- InfB, Translation initiation factor IF-2, a GTPase (COG0532): G7050_RS09230 (WP_166114327.1, 984 aa)
- PrfB, Protein chain release factor PrfB (COG1186): G7050_RS00085 (WP_166109467.1, 206 aa), G7050_RS03980 (WP_166111512.1, 370 aa)
- eRF1, Peptide chain release factor 1 (eRF1) (COG1503): G7050_RS14310 (WP_166116616.1, 355 aa)
- PrfC, Peptide chain release factor RF-3 (COG4108): G7050_RS10195 (WP_166114825.1, 526 aa)
Not found in this genome: SUI2 (COG1093), GCD2 (COG1184), GCD7 (COG1601), TIF6 (COG1976), EFB1 (COG2092), SelB (COG3276), TEF1 (COG5256), GCD11 (COG5257)
